Pathway: Terpenoid backbone biosynthesis - Oceanobacillus jeddahense
KEGG pathway ojd00900
Organism: Oceanobacillus jeddahense (Prokaryotes > Bacteria > Bacilli > Oceanobacillus)
Genes are placed on KEGG's reference pathway by orthology. The organism may not use every step.
Only part of this genome's gene assignments is listed here.
Class: Metabolism > Metabolism of terpenoids and polyketides

## C10-C20 isoprenoid biosynthesis, bacteria (module M00364, complete in this genome)
1. Dimethylallyl diphosphate + Isopentenyl diphosphate => Geranyl diphosphate. Dimethylallyl diphosphate + Isopentenyl diphosphate <=> Diphosphate + Geranyl diphosphate (R01658, EC 2.5.1.1). Catalysed by geranylgeranyl diphosphate synthase, type II: NP439_14640.
2. Geranyl diphosphate + Isopentenyl diphosphate => trans,trans-Farnesyl diphosphate. Geranyl diphosphate + Isopentenyl diphosphate <=> Diphosphate + trans,trans-Farnesyl diphosphate (R02003, EC 2.5.1.10). Catalysed by geranylgeranyl diphosphate synthase, type II: NP439_14640.
3. trans,trans-Farnesyl diphosphate + Isopentenyl diphosphate => Geranylgeranyl diphosphate. trans,trans-Farnesyl diphosphate + Isopentenyl diphosphate <=> Diphosphate + Geranylgeranyl diphosphate (R02061, EC 2.5.1.29). Catalysed by geranylgeranyl diphosphate synthase, type II: NP439_14640.

## C5 isoprenoid biosynthesis, mevalonate pathway (module M00095, partly present)
1. Acetyl-CoA <=> Acetoacetyl-CoA. 2 Acetyl-CoA <=> CoA + Acetoacetyl-CoA (R00238, EC 2.3.1.9). Catalysed by acetyl-CoA C-acetyltransferase: NP439_04120, NP439_18635, NP439_21915, NP439_24080.
2. Acetoacetyl-CoA + Acetyl-CoA => (S)-3-Hydroxy-3-methylglutaryl-CoA. (S)-3-Hydroxy-3-methylglutaryl-CoA + CoA <=> Acetyl-CoA + H2O + Acetoacetyl-CoA (R01978, EC 2.3.3.10). Catalysed by hydroxymethylglutaryl-CoA synthase: NP439_17560.
3. (S)-3-Hydroxy-3-methylglutaryl-CoA => (R)-Mevalonate. Reaction R02082.
4. (R)-Mevalonate => (R)-5-Phosphomevalonate. ATP + (R)-Mevalonate <=> ADP + (R)-5-Phosphomevalonate (R02245, EC 2.7.1.36). Catalysed by mevalonate kinase: mvk (NP439_01475).
5. (R)-5-Phosphomevalonate => (R)-5-Diphosphomevalonate. Reaction R03245.
6. (R)-5-Diphosphomevalonate => Isopentenyl diphosphate. ATP + (R)-5-Diphosphomevalonate <=> ADP + Orthophosphate + Isopentenyl diphosphate + CO2 (R01121, EC 4.1.1.33). Catalysed by diphosphomevalonate decarboxylase: mvaD (NP439_01480).
7. Isopentenyl diphosphate <=> Dimethylallyl diphosphate (R01123, EC 5.3.3.2). Catalysed by isopentenyl-diphosphate Delta-isomerase: fni (NP439_05175).

## Further reactions
(S)-3-Hydroxy-3-methylglutaryl-CoA <=> (R)-Mevalonate. (R)-Mevalonate + CoA + 2 NAD+ <=> (S)-3-Hydroxy-3-methylglutaryl-CoA + 2 NADH + 2 H+ (R02081, EC 1.1.1.88). Catalysed by hydroxymethylglutaryl-CoA reductase: NP439_01470.
4-(Cytidine 5'-diphospho)-2-C-methyl-D-erythritol => 2-Phospho-4-(cytidine 5'-diphospho)-2-C-methyl-D-erythritol. 4-(Cytidine 5'-diphospho)-2-C-methyl-D-erythritol + ATP <=> 2-Phospho-4-(cytidine 5'-diphospho)-2-C-methyl-D-erythritol + ADP (R05634, EC 2.7.1.148). Catalysed by 4-diphosphocytidyl-2-C-methyl-D-erythritol kinase: ispE (NP439_00310).
trans,trans-Farnesyl diphosphate => di-trans,poly-cis-Undecaprenyl diphosphate. trans,trans-Farnesyl diphosphate + 8 Isopentenyl diphosphate <=> di-trans,poly-cis-Undecaprenyl diphosphate + 8 Diphosphate (R06447, EC 2.5.1.31). Catalysed by undecaprenyl diphosphate synthase: NP439_15810.
trans,trans-Farnesyl diphosphate => all-trans-Heptaprenyl diphosphate. trans,trans-Farnesyl diphosphate + 4 Isopentenyl diphosphate <=> all-trans-Heptaprenyl diphosphate + 4 Diphosphate (R09247, EC 2.5.1.30). Catalysed by heptaprenyl diphosphate synthase component 2: hepT (NP439_12840).

## Modules complete in this genome
C10-C20 isoprenoid biosynthesis, bacteria (M00364)
